Organism: Parageobacillus thermantarcticus. Proteins placed by automatic annotation (unreviewed entries).

Sub-pathway: (S)-dihydroorotate from bicarbonate
Step 1 of 3: carbamoyl-phosphate synthase (glutamine-hydrolyzing) (EC 6.3.5.5); glutaminase (EC 3.5.1.2). Genes: carA (SAMN05192569_100588, A0A1I0SUS3), carA (SAMN05192569_10128, A0A1I0T3U5)
  hydrogencarbonate + L-glutamine + 2 ATP + H2O = carbamoyl phosphate + L-glutamate + 2 ADP + phosphate + 2 H(+) [RHEA:18633]
  L-glutamine + H2O = L-glutamate + NH4(+) [RHEA:15889]
Step 1 of 3: carbamoyl-phosphate synthase (glutamine-hydrolyzing) (EC 6.3.5.5); carbamoyl-phosphate synthase (ammonia) (EC 6.3.4.16). Genes: carB (SAMN05192569_100587, A0A1I0SUD4), carB (SAMN05192569_10127, A0A1I0T5V9)
  hydrogencarbonate + L-glutamine + 2 ATP + H2O = carbamoyl phosphate + L-glutamate + 2 ADP + phosphate + 2 H(+) [RHEA:18633]
  hydrogencarbonate + NH4(+) + 2 ATP = carbamoyl phosphate + 2 ADP + phosphate + 2 H(+) [RHEA:18029]
Step 2 of 3: aspartate carbamoyltransferase (EC 2.1.3.2). Genes: pyrB (SAMN05192569_101210, A0A1I0T5X1)
  carbamoyl phosphate + L-aspartate = N-carbamoyl-L-aspartate + phosphate + H(+) [RHEA:20013]
Step 3 of 3: dihydroorotase (EC 3.5.2.3). Genes: pyrC (SAMN05192569_10129, A0A1I0T495)
  (S)-dihydroorotate + H2O = N-carbamoyl-L-aspartate + H(+) [RHEA:24296]

Sub-pathway: orotate from (S)-dihydroorotate (NAD(+) route)
Step 1 of 1: dihydroorotate dehydrogenase (NAD(+)) (EC 1.3.1.14). Genes: pyrD (SAMN05192569_10125, A0A1I0T3Z4)
  (S)-dihydroorotate + NAD(+) = orotate + NADH + H(+) [RHEA:13513]
  (S)-dihydroorotate + A = orotate + AH2 [RHEA:18073]

Sub-pathway: UMP from orotate
Step 1 of 2: orotate phosphoribosyltransferase (EC 2.4.2.10). Genes: pyrE (SAMN05192569_10123, A0A1I0T3V5)
  orotidine 5'-phosphate + diphosphate = orotate + 5-phospho-alpha-D-ribose 1-diphosphate [RHEA:10380]
Step 2 of 2: orotidine-5'-phosphate decarboxylase (EC 4.1.1.23). Genes: pyrF (SAMN05192569_10124, A0A1I0T3P7)
  orotidine 5'-phosphate + H(+) = UMP + CO2 [RHEA:11596]

Not placed at a step:
Other members. Genes: pyrK (SAMN05192569_10126, A0A1I0T486)

Pathway: UMP biosynthesis via de novo pathway (pyrimidine metabolism) in Parageobacillus thermantarcticus.
